Cell Envelope Biosynthesis in Janibacter melonis CD11 4
Subsystem of EMBL GEMs Janibacter melonis CD11 4, a genome-scale metabolic model of Janibacter melonis CD11 4. It holds 74 reactions and 38 genes.
The model file names no subsystems; reactions are grouped by the subsystem or pathway that their identifiers have in BiGG, VMH, KEGG or MetaCyc, so a group may be only a fragment of its pathway.

- Acetoacetyl-ACP + H+ + NADPH ⇌ (3R)-3-Hydroxyacyl-[acyl-carrier protein] + NADP+ in the cytosol. 3-oxoacyl-[acyl-carrier-protein] reductase (n-C4:0) (EC 1.1.1.100), encoded by WP_068274014.1 or WP_068274755.1 or WP_068275416.1 or WP_068275553.1 or WP_068276992.1.
- (3R)-3-Hydroxyacyl-[acyl-carrier protein] → But-2-enoyl-[acyl-carrier protein] + H2O in the cytosol. 3-hydroxyacyl-[acyl-carrier-protein] dehydratase (n-C4:0) (EC 4.2.1.58), no gene assigned.
- But-2-enoyl-[acyl-carrier protein] + H+ + NADH → Butyryl-ACP (n-C4:0ACP) + NAD+ in the cytosol. Enoyl-[acyl-carrier-protein] reductase (NADH) (n-C4:0) (EC 2.3.1.-), no gene assigned.
- Butyryl-ACP (n-C4:0ACP) + H+ + Malonyl-[acyl-carrier protein] → 3-Oxohexanoyl-[acyl-carrier protein] + Acyl carrier protein + CO2 in the cytosol. 3-oxoacyl-[acyl-carrier-protein] synthase (n-C6:0) (EC 2.3.1.86), encoded by WP_068274068.1.
- 3-Oxohexanoyl-[acyl-carrier protein] + H+ + NADPH ⇌ (R)-3-Hydroxyhexanoyl-[acyl-carrier protein] + NADP+ in the cytosol. 3-oxoacyl-[acyl-carrier-protein] reductase (n-C6:0) (EC 2.3.1.86), encoded by WP_068274014.1 or WP_068274755.1 or WP_068275416.1 or WP_068275553.1 or WP_068276992.1.
- (R)-3-Hydroxyhexanoyl-[acyl-carrier protein] → H2O + Trans-Hex-2-enoyl-[acyl-carrier protein] in the cytosol. 3-hydroxyacyl-[acyl-carrier-protein] dehydratase (n-C6:0) (EC 4.2.1.59), no gene assigned.
- H+ + NADH + Trans-Hex-2-enoyl-[acyl-carrier protein] → Hexanoyl-ACP (n-C6:0ACP) + NAD+ in the cytosol. Enoyl-[acyl-carrier-protein] reductase (NADH) (n-C6:0) (EC 2.3.1.-), no gene assigned.
- H+ + Hexanoyl-ACP (n-C6:0ACP) + Malonyl-[acyl-carrier protein] → 3-Oxooctanoyl-[acyl-carrier protein] + Acyl carrier protein + CO2 in the cytosol. 3-oxoacyl-[acyl-carrier-protein] synthase (n-C8:0) (EC 2.3.1.86), encoded by WP_068274068.1.
- 3-Oxooctanoyl-[acyl-carrier protein] + H+ + NADPH ⇌ (R)-3-Hydroxyoctanoyl-[acyl-carrier protein] + NADP+ in the cytosol. 3-oxoacyl-[acyl-carrier-protein] reductase (n-C8:0) (EC 2.3.1.86), encoded by WP_068274014.1 or WP_068274755.1 or WP_068275416.1 or WP_068275553.1 or WP_068276992.1.
- Acyl carrier protein + ATP + Hexadecanoate (n-C16:0) → AMP + Palmitoyl-ACP (n-C16:0ACP) + Diphosphate in the cytosol. Acyl-[acyl-carrier-protein] synthetase  (n-C16:0) (EC 6.2.1.20), no gene assigned.
- Acyl carrier protein + ATP + Octadecanoate (n-C18:0) → AMP + Octadecanoyl-ACP (n-C18:0ACP) + Diphosphate in the cytosol. Acyl-[acyl-carrier-protein] synthetase  (n-C18:0) (EC 6.2.1.20), no gene assigned.
- Acyl carrier protein + ATP + Dodecanoate (n-C12:0) → AMP + Dodecanoyl-ACP (n-C12:0ACP) + Diphosphate in the cytosol. Acyl-[acyl-carrier-protein] synthetase  (n-C12:0) (EC 6.2.1.), no gene assigned.
- Dodecanoyl-ACP (n-C12:0ACP) + H+ + Malonyl-[acyl-carrier protein] → 3-Oxotetradecanoyl-[acyl-carrier protein] + Acyl carrier protein + CO2 in the cytosol. 3-oxoacyl-[acyl-carrier-protein] synthase (n-C14:0) (EC 2.3.1.86), encoded by WP_068274068.1.
- 3-Oxotetradecanoyl-[acyl-carrier protein] + H+ + NADPH ⇌ (R)-3-Hydroxytetradecanoyl-[acyl-carrier protein] + NADP+ in the cytosol. 3-oxoacyl-[acyl-carrier-protein] reductase (n-C14:0) (EC 2.3.1.86), encoded by WP_068274014.1 or WP_068274755.1 or WP_068275416.1 or WP_068275553.1 or WP_068276992.1.
- Acyl carrier protein + ATP + Decanoate (n-C10:0) → AMP + Decanoyl-ACP (n-C10:0ACP) + Diphosphate in the cytosol. Acyl-[acyl-carrier-protein] synthetase  (n-C10:0) (EC 6.2.1.20), no gene assigned.
- Decanoyl-ACP (n-C10:0ACP) + H+ + Malonyl-[acyl-carrier protein] → 3-Oxododecanoyl-[acyl-carrier protein] + Acyl carrier protein + CO2 in the cytosol. 3-oxoacyl-[acyl-carrier-protein] synthase (n-C12:0) (EC 2.3.1.86), encoded by WP_068274068.1.
- 3-Oxododecanoyl-[acyl-carrier protein] + H+ + NADPH ⇌ (R)-3-Hydroxydodecanoyl-[acyl-carrier protein] + NADP+ in the cytosol. 3-oxoacyl-[acyl-carrier-protein] reductase (n-C12:0) (EC 2.3.1.86), encoded by WP_068274014.1 or WP_068274755.1 or WP_068275416.1 or WP_068275553.1 or WP_068276992.1.
- Acyl carrier protein + ATP + Octanoate (n-C8:0) → AMP + Octanoyl-ACP (n-C8:0ACP) + Diphosphate in the cytosol. Acyl-[acyl-carrier-protein] synthetase  (n-C8:0) (EC 6.2.1.), no gene assigned.
- H+ + Malonyl-[acyl-carrier protein] + Octanoyl-ACP (n-C8:0ACP) → 3-Oxodecanoyl-[acyl-carrier protein] + Acyl carrier protein + CO2 in the cytosol. 3-oxoacyl-[acyl-carrier-protein] synthase (n-C10:0) (EC 2.3.1.86), encoded by WP_068274068.1.
- 3-Oxodecanoyl-[acyl-carrier protein] + H+ + NADPH ⇌ (R)-3-Hydroxydecanoyl-[acyl-carrier protein] + NADP+ in the cytosol. 3-oxoacyl-[acyl-carrier-protein] reductase (n-C10:0) (EC 2.3.1.86), encoded by WP_068274014.1 or WP_068274755.1 or WP_068275416.1 or WP_068275553.1 or WP_068276992.1.
- H+ + Malonyl-[acyl-carrier protein] + Myristoyl-ACP (n-C14:0ACP) → 3-Oxohexadecanoyl-[acyl-carrier protein] + Acyl carrier protein + CO2 in the cytosol. 3-oxoacyl-[acyl-carrier-protein] synthase (n-C16:0) (EC 2.3.1.86), encoded by WP_068274068.1.
- 3-Oxohexadecanoyl-[acyl-carrier protein] + H+ + NADPH ⇌ R-3-hydroxypalmitoyl-[acyl-carrier protein] + NADP+ in the cytosol. 3-oxoacyl-[acyl-carrier-protein] reductase (n-C16:0) (EC 2.3.1.86), encoded by WP_068274014.1 or WP_068274755.1 or WP_068275416.1 or WP_068275553.1 or WP_068276992.1.
- R-3-hydroxypalmitoyl-[acyl-carrier protein] → H2O + Trans-Hexadec-2-enoyl-[acyl-carrier protein] in the cytosol. 3-hydroxyacyl-[acyl-carrier-protein] dehydratase (n-C16:0) (EC 4.2.1.59), no gene assigned.
- H+ + NADH + Trans-Hexadec-2-enoyl-[acyl-carrier protein] → NAD+ + Palmitoyl-ACP (n-C16:0ACP) in the cytosol. Enoyl-[acyl-carrier-protein] reductase (NADH) (n-C16:0) (EC 1.3.1.9), no gene assigned.
- 2 D-Alanine + ATP ⇌ ADP + D-Alanyl-D-alanine + H+ + Phosphate in the cytosol. D-alanine-D-alanine ligase (reversible) (EC 6.3.2.4), encoded by WP_068274548.1.
- D-Alanyl-D-alanine + ATP + UDP-N-acetylmuramoyl-L-alanyl-D-gamma-glutamyl-meso-2,6-diaminopimelate → ADP + H+ + Phosphate + UDP-N-acetylmuramoyl-L-alanyl-D-glutamyl-meso-2,6-diaminopimeloyl-D-alanyl-D-alanine in the cytosol. UDP-N-acetylmuramoyl-L-alanyl-D-glutamyl-meso-2,6-diaminopimeloyl-D-alanyl-D-alanine synthetase (EC 6.3.2.10), encoded by WP_068275036.1.
- Undecaprenyl phosphate + UDP-N-acetylmuramoyl-L-alanyl-D-glutamyl-meso-2,6-diaminopimeloyl-D-alanyl-D-alanine → Undecaprenyl-diphospho-N-acetylmuramoyl-L-alanyl-D-glutamyl-meso-2,6-diaminopimeloyl-D-alanyl-D-alanine + UMP in the cytosol. Phospho-N-acetylmuramoyl-pentapeptide-transferase (meso-2,6-diaminopimelate) (EC 2.7.8.13), encoded by WP_068275040.1.
- UDP-N-acetyl-D-glucosamine + Undecaprenyl-diphospho-N-acetylmuramoyl-L-alanyl-D-glutamyl-meso-2,6-diaminopimeloyl-D-alanyl-D-alanine → H+ + Undecaprenyl-diphospho-N-acetylmuramoyl-(N-acetylglucosamine)-L-ala-D-glu-meso-2,6-diaminopimeloyl-D-ala-D-ala + UDP in the cytosol. UDP-N-acetylglucosamine-N-acetylmuramyl-(pentapeptide)pyrophosphoryl-undecaprenol N-acetylglucosamine transferase (EC 2.4.1.227), encoded by WP_068275049.1.
- Undecaprenyl-diphospho-N-acetylmuramoyl-(N-acetylglucosamine)-L-ala-D-glu-meso-2,6-diaminopimeloyl-D-ala-D-ala [cytosol] ⇌ Undecaprenyl-diphospho-N-acetylmuramoyl-(N-acetylglucosamine)-L-ala-D-glu-meso-2,6-diaminopimeloyl-D-ala-D-ala [extracellular space]. PBP substrate translocator, encoded by WP_068276582.1.
- Ethanolamine → Acetaldehyde + Ammonium in the cytosol. Ethanolamine ammonia-lyase (EC 4.3.1.7), no gene assigned.
- ATP [cytosol] + CoA [cytosol] + Decanoate (n-C10:0) [periplasm] + H+ [periplasm] → AMP [cytosol] + Decanoyl-CoA (n-C10:0CoA) [cytosol] + H+ [cytosol] + Diphosphate [cytosol]. Fatty-acid-CoA ligase (decanoate transport via vectoral Co-A coupling), encoded by WP_068272981.1 or WP_068272993.1 or WP_068275078.1 or WP_068277010.1 or WP_083968643.1.
- Decanoyl-CoA (n-C10:0CoA) + H2O → CoA + Decanoate (n-C10:0) + H+ in the cytosol. Fatty-acid-CoA thioesterase (decanoate) (EC 3.1.2.2), encoded by EEW87_RS01385.
- ATP [cytosol] + CoA [cytosol] + Dodecanoate (n-C12:0) [periplasm] + H+ [periplasm] → AMP [cytosol] + Dodecanoyl-CoA (n-C12:0CoA) [cytosol] + H+ [cytosol] + Diphosphate [cytosol]. Fatty-acid-CoA ligase (dodecanoate transport via vectoral Co-A coupling), encoded by WP_068272981.1 or WP_068272993.1 or WP_068275078.1 or WP_068277010.1 or WP_083968643.1.
- Dodecanoyl-CoA (n-C12:0CoA) + H2O → CoA + Dodecanoate (n-C12:0) + H+ in the cytosol. Fatty-acid-CoA thioesterase (dodecanoate) (EC 3.1.2.2), encoded by EEW87_RS01385.
- ATP [cytosol] + CoA [cytosol] + H+ [periplasm] + Tetradecanoate (n-C14:0) [periplasm] → AMP [cytosol] + H+ [cytosol] + Diphosphate [cytosol] + Tetradecanoyl-CoA (n-C14:0CoA) [cytosol]. Fatty-acid-CoA ligase (tetradecanoate transport via vectoral Co-A coupling), encoded by WP_068272981.1 or WP_068272993.1 or WP_068275078.1 or WP_068277010.1 or WP_083968643.1.
- H2O + Tetradecanoyl-CoA (n-C14:0CoA) → CoA + H+ + Tetradecanoate (n-C14:0) in the cytosol. Fatty-acid-CoA thioesterase (tetradecanoate) (EC 3.1.2.2), encoded by EEW87_RS01385 or WP_083968899.1.
- ATP [cytosol] + CoA [cytosol] + H+ [periplasm] + Tetradecenoate (n-C14:1) [periplasm] → AMP [cytosol] + H+ [cytosol] + Diphosphate [cytosol] + Tetradecenoyl-CoA (n-C14:1CoA) [cytosol]. Fatty-acid-CoA ligase (tetradecenoate transport via vectoral Co-A coupling), encoded by WP_068272981.1 or WP_068272993.1 or WP_068275078.1 or WP_068277010.1 or WP_083968643.1.
- H2O + Tetradecenoyl-CoA (n-C14:1CoA) → CoA + H+ + Tetradecenoate (n-C14:1) in the cytosol. Fatty-acid-CoA thioesterase (tetradecenoate), encoded by EEW87_RS01385.
- ATP [cytosol] + CoA [cytosol] + H+ [periplasm] + Hexadecanoate (n-C16:0) [periplasm] → AMP [cytosol] + H+ [cytosol] + Palmitoyl-CoA (n-C16:0CoA) [cytosol] + Diphosphate [cytosol]. Fatty-acid-CoA ligase (hexadecanoate transport via vectoral Co-A coupling), encoded by WP_068272981.1 or WP_068272993.1 or WP_068275078.1 or WP_068277010.1 or WP_083968643.1.
- H2O + Palmitoyl-CoA (n-C16:0CoA) → CoA + H+ + Hexadecanoate (n-C16:0) in the cytosol. Fatty-acid-CoA thioesterase (hexadecanoate) (EC 3.1.2.22), encoded by EEW87_RS01385 or WP_083968899.1.
- ATP [cytosol] + CoA [cytosol] + H+ [periplasm] + Hexadecenoate (n-C16:1) [periplasm] → AMP [cytosol] + H+ [cytosol] + Hexadecenoyl-CoA (n-C16:1CoA) [cytosol] + Diphosphate [cytosol]. Fatty-acid-CoA ligase (hexadecenoate transport via vectoral Co-A coupling), encoded by WP_068272981.1 or WP_068272993.1 or WP_068275078.1 or WP_068277010.1 or WP_083968643.1.
- H2O + Hexadecenoyl-CoA (n-C16:1CoA) → CoA + H+ + Hexadecenoate (n-C16:1) in the cytosol. Fatty-acid-CoA thioesterase (hexadecenoate), encoded by EEW87_RS01385 or WP_083968899.1.
- ATP [cytosol] + CoA [cytosol] + H+ [periplasm] + Octadecanoate (n-C18:0) [periplasm] → AMP [cytosol] + H+ [cytosol] + Diphosphate [cytosol] + Stearoyl-CoA (n-C18:0CoA) [cytosol]. Fatty-acid-CoA ligase (octadecanoate transport via vectoral Co-A coupling), encoded by WP_068272981.1 or WP_068272993.1 or WP_068275078.1 or WP_068277010.1 or WP_083968643.1.
- H2O + Stearoyl-CoA (n-C18:0CoA) → CoA + H+ + Octadecanoate (n-C18:0) in the cytosol. Fatty-acid-CoA thioesterase (octadecanoate) (EC 3.1.2.2), encoded by EEW87_RS01385.
- ATP [cytosol] + CoA [cytosol] + H+ [periplasm] + Octadecenoate (n-C18:1) [periplasm] → AMP [cytosol] + H+ [cytosol] + Octadecenoyl-CoA (n-C18:1CoA) [cytosol] + Diphosphate [cytosol]. Fatty-acid-CoA ligase (octadecenoate transport via vectoral Co-A coupling), encoded by WP_068272981.1 or WP_068272993.1 or WP_068275078.1 or WP_068277010.1 or WP_083968643.1.
- H2O + Octadecenoyl-CoA (n-C18:1CoA) → CoA + H+ + Octadecenoate (n-C18:1) in the cytosol. Fatty-acid-CoA thioesterase (octadecenoate), encoded by EEW87_RS01385.
- ATP [cytosol] + CoA [cytosol] + H+ [periplasm] + Hexanoate (n-C6:0) [periplasm] → AMP [cytosol] + H+ [cytosol] + Hexanoyl-CoA (n-C6:0CoA) [cytosol] + Diphosphate [cytosol]. Fatty-acid-CoA ligase (hexanoate transport via vectoral Co-A coupling), encoded by WP_068272981.1 or WP_068272993.1 or WP_068275078.1 or WP_068277010.1 or WP_083968643.1.
- H2O + Hexanoyl-CoA (n-C6:0CoA) → CoA + H+ + Hexanoate (n-C6:0) in the cytosol. Fatty-acid-CoA thioesterase (hexanoate), encoded by EEW87_RS01385.
- ATP [cytosol] + CoA [cytosol] + H+ [periplasm] + Octanoate (n-C8:0) [periplasm] → AMP [cytosol] + H+ [cytosol] + Octanoyl-CoA (n-C8:0CoA) [cytosol] + Diphosphate [cytosol]. Fatty-acid-CoA ligase (octanoate transport via vectoral Co-A coupling), encoded by WP_068272981.1 or WP_068272993.1 or WP_068275078.1 or WP_068277010.1 or WP_083968643.1.
- H2O + Octanoyl-CoA (n-C8:0CoA) → CoA + H+ + Octanoate (n-C8:0) in the cytosol. Fatty-acid-CoA thioesterase (octanoate), encoded by EEW87_RS01385.
- Acetyl-CoA + D-Glucosamine 1-phosphate → N-Acetyl-D-glucosamine 1-phosphate + CoA + H+ in the cytosol. Glucosamine-1-phosphate N-acetyltransferase (EC 2.3.1.157), encoded by WP_068273174.1.
- N-Acetyl-D-glucosamine 1-phosphate + H+ + UTP → Diphosphate + UDP-N-acetyl-D-glucosamine in the cytosol. UDP-N-acetylglucosamine diphosphorylase (EC 2.7.7.23), encoded by WP_068273174.1.
- Phosphoenolpyruvate + UDP-N-acetyl-D-glucosamine → Phosphate + UDP-N-acetyl-3-O-(1-carboxyvinyl)-D-glucosamine in the cytosol. UDP-N-acetylglucosamine 1-carboxyvinyltransferase (EC 2.5.1.7), encoded by EEW87_RS04700.
- H+ + NADPH + UDP-N-acetyl-3-O-(1-carboxyvinyl)-D-glucosamine → NADP+ + UDP-N-acetylmuramate in the cytosol. UDP-N-acetylenolpyruvoylglucosamine reductase (EC 1.3.1.98), encoded by WP_068277037.1.
- L-Alanine + ATP + UDP-N-acetylmuramate → ADP + H+ + Phosphate + UDP-N-acetylmuramoyl-L-alanine in the cytosol. UDP-N-acetylmuramoyl-L-alanine synthetase (EC 6.3.2.8), encoded by WP_068275052.1.
- ATP + D-Glutamate + UDP-N-acetylmuramoyl-L-alanine → ADP + H+ + Phosphate + UDP-N-acetylmuramoyl-L-alanyl-D-glutamate in the cytosol. UDP-N-acetylmuramoyl-L-alanyl-D-glutamate synthetase (EC 6.3.2.9), encoded by WP_068275043.1.
- Meso-2,6-Diaminoheptanedioate + ATP + UDP-N-acetylmuramoyl-L-alanyl-D-glutamate → ADP + H+ + Phosphate + UDP-N-acetylmuramoyl-L-alanyl-D-gamma-glutamyl-meso-2,6-diaminopimelate in the cytosol. UDP-N-acetylmuramoyl-L-alanyl-D-glutamyl-meso-2,6-diaminopimelate synthetase (EC 6.3.2.13), encoded by WP_068273317.1 or WP_068275033.1.
- CTP + D-Glucose 1-phosphate + H+ ⇌ Diphosphate + CDP-glucose in the cytosol. Alpha-D-glucose cytidylyltransferase (EC 2.7.7.33), no gene assigned.
- CDP-glucose → H2O + CDP-4-dehydro-6-deoxy-D-glucose in the cytosol. CDP glucose 4 6 dehydratase (EC 4.2.1.45), no gene assigned.
- H+ + NADH + CDP-4-dehydro-6-deoxy-D-glucose → H2O + NAD+ + CDP-4-dehydro-3-6-dideoxy-D-glucose in the cytosol. CDP 4 dehydro 6 deoxyglucose reductase, no gene assigned.
- H+ + NADH + CDP-4-dehydro-3-6-dideoxy-D-glucose → NAD+ + CDP-abequose in the cytosol. CDP abequose synthase, no gene assigned.
- DTTP + D-Glucose 1-phosphate + H+ → DTDPglucose + Diphosphate in the cytosol. Glucose-1-phosphate thymidylyltransferase (EC 2.7.7.24), encoded by WP_068277941.1.
- DTDPglucose → DTDP-4-dehydro-6-deoxy-D-glucose + H2O in the cytosol. DTDPglucose 4,6-dehydratase (EC 4.2.1.46), encoded by WP_068271816.1 or WP_068277933.1.
- DTDP-4-dehydro-6-deoxy-D-glucose → DTDP-4-dehydro-6-deoxy-L-mannose in the cytosol. DTDP-4-dehydrorhamnose 3,5-epimerase (EC 5.1.3.13), no gene assigned.
- DTDP-4-dehydro-6-deoxy-L-mannose + H+ + NADPH → DTDP-L-rhamnose + NADP+ in the cytosol. DTDP-4-dehydrorhamnose reductase (EC 1.1.1.133), encoded by WP_068277930.1.
- D-Glucose 1-phosphate + H+ + UTP → Diphosphate + UDPglucose in the cytosol. UTP-glucose-1-phosphate uridylyltransferase (irreversible) (EC 2.7.7.9), encoded by WP_068276741.1.
- H2O + 2 NAD+ + UDPglucose → 3 H+ + 2 NADH + UDP-D-glucuronate in the cytosol. UDPglucose 6-dehydrogenase (EC 1.1.1.22), encoded by WP_068270064.1 or WP_068273472.1.
- D-Fructose 6-phosphate + L-Glutamine → D-Glucosamine 6-phosphate + L-Glutamate in the cytosol. Glutamine-fructose-6-phosphate transaminase (EC 2.6.1.16), encoded by WP_068271591.1 or WP_068273238.1.
- D-Glucosamine 1-phosphate ⇌ D-Glucosamine 6-phosphate in the cytosol. Phosphoglucosamine mutase (EC 5.4.2.10), no gene assigned.
- D-Glutamate ⇌ L-Glutamate in the cytosol. Glutamate racemase (EC 5.1.1.3), encoded by murI.
- GDP + H+ + D-Mannose 1-phosphate → GDP-D-mannose + Phosphate in the cytosol. Mannose-1-phosphate guanylyltransferase (GDP) (EC 2.7.7.22), encoded by WP_068273374.1.
- H2O + 1D-myo-Inositol 1-phosphate → Myo-Inositol + Phosphate in the cytosol. Myo-inositol 1-phosphatase (EC 3.1.3.25), encoded by WP_068275387.1.
- Acetyl-CoA + Undecaprenyl diphosphate galactose-rhamnose-mannose-abequose → CoA + Undecaprenyl diphosphate galactose-rhamnose-mannose-abequose-acetyl in the cytosol. O-antigen Acetyl-Transferase, no gene assigned.
- H2O + Undecaprenyl diphosphate → H+ + Phosphate + Undecaprenyl phosphate in the cytosol. Undecaprenyl-diphosphatase, encoded by WP_068277724.1.